MapMan bin: Nutrient uptake > sulfur assimilation > sulfate assimilation > (phospho)adenosine phosphosulfate reductase (APR)
Species: Lupinus albus
Database: MapMan bin assignment (PLAZA 5.0)
Identifier: 25.2.1.3
Parent bin: Nutrient uptake > sulfur assimilation > sulfate assimilation

Genes assigned to this bin (3):
- Lalb_Chr15g0087651
- Lalb_Chr18g0056421
- Lalb_Chr20g0118721
